Pathway: Non-alcoholic fatty liver disease - Myotis yumanensis (Yuma myotis)
KEGG pathway myum04932
Organism: Myotis yumanensis (Yuma myotis) (Eukaryotes > Animals > Mammals > Chiroptera)
Genes are placed on KEGG's reference pathway by orthology. The organism may not use every step.
Class: Human Diseases > Endocrine and metabolic disease

## Interactions and regulation (reference wiring, genes placed by orthology)
  Key: -> activation, -| inhibition, => induced expression, =| repressed expression, --- binding, -+- dissociation, ..> indirect effect, -/- lost interaction, ... state change.
  TNF -> TNFRSF1A
  TNFRSF1A -> NFKB1/RELA (indirect effect)
  NFKB1/RELA => IL6
  IL6 -> IL6R
  IL6R => SOCS3 (indirect effect)
  SOCS3 -| IRS1/IRS2
  IRS1/IRS2 -> PIK3CD group (PIK3CD, PIK3CA, PIK3CB, PIK3R3, PIK3R1, PIK3R2)
  PIK3CD group -> AKT2/AKT3/AKT1 (indirect effect)
  AKT2/AKT3/AKT1 -| GSK3A/GSK3B (phosphorylation)
  139017652 [INS]/139018550 [INS] -> INSR
  INSR -> IRS1/IRS2
  LEP -> LEPR
  LEPR -> PRKAA2 group (PRKAA2, PRKAA1, PRKAB2, PRKAB1, PRKAG1, PRKAG3, PRKAG2) (indirect effect)
  D-Glucose -> MLX/MLXIP/MLXIPL
  MLX/MLXIP/MLXIPL => PKLR
  NR1H3 --- RXRA
  the complex of NR1H3 + RXRA => SREBF1
  ADIPOQ -> ADIPOR1/ADIPOR2
  ADIPOQ -> PPARA (indirect effect)
  ADIPOR1/ADIPOR2 -> PRKAA2 group (indirect effect)
  PPARA --- RXRA
  Fatty acid -> PPARA; CDC42; RAC1; TNF; ERN1; EIF2AK3 (indirect effect)
  Fatty acid -> FASLG
  TNF -> MAPK10/MAPK9/MAPK8 (indirect effect)
  MAPK10/MAPK9/MAPK8 -> ITCH (phosphorylation)
  ITCH -> CASP8 (indirect effect)
  CASP8 -> BID
  BID -> 138995397 [CYC]/139022150 [CYC] (indirect effect)
  138995397 [CYC]/139022150 [CYC] -> CASP3; CASP7 (indirect effect)
  RAC1 -> MAP3K11
  MAP3K11 -> MAPK10/MAPK9/MAPK8 (indirect effect)
  MAPK10/MAPK9/MAPK8 -> FOS/JUN
  CDC42 -> MAP3K11
  EIF2AK3 phosphorylates EIF2S1
  EIF2S1 -> ATF4
  ATF4 -> DDIT3
  DDIT3 -> BCL2L11
  BCL2L11 -> BAX
  ERN1 -> TRAF2; XBP1
  XBP1 => CEBPA
  TRAF2 -> MAP3K5; IKBKB
  MAP3K5 -> MAPK10/MAPK9/MAPK8
  IKBKB -> NFKB1/RELA
  NFKB1/RELA => IL1A/IL1B; TNF
  FASLG -> FAS
  FAS -> CASP8 (indirect effect)

## Genes
  SDHA (139008598): succinate dehydrogenase (ubiquinone) flavoprotein subunit [K00234; EC 1.3.5.1]
  SDHB (139002922): succinate dehydrogenase (ubiquinone) iron-sulfur subunit [K00235; EC 1.3.5.1]
  SDHC (138996297): succinate dehydrogenase (ubiquinone) cytochrome b560 subunit [K00236]
  SDHD (139017519): succinate dehydrogenase (ubiquinone) membrane anchor subunit [K00237]
  139020517: succinate dehydrogenase (ubiquinone) membrane anchor subunit [K00237]
  UQCRFS1 (138996967): ubiquinol-cytochrome c reductase iron-sulfur subunit [K00411; EC 7.1.1.8]
  CYC1 (138993337): ubiquinol-cytochrome c reductase cytochrome c1 subunit [K00413]
  UQCRC1 (138992430): ubiquinol-cytochrome c reductase core subunit 1 [K00414]
  UQCRC2 (139009402): ubiquinol-cytochrome c reductase core subunit 2 [K00415]
  UQCRH (139003231): ubiquinol-cytochrome c reductase subunit 6 [K00416]
  UQCRB (138993091): cytochrome b-c1 complex subunit 7 [K00417]
  UQCRQ (139011678): ubiquinol-cytochrome c reductase subunit 8 [K00418]
  UQCR10 (138997560): ubiquinol-cytochrome c reductase subunit 9 [K00419]
  UQCR11 (139010785): ubiquinol-cytochrome c reductase subunit 10 [K00420]
  PIK3CD (139002846): (RefSeq) phosphatidylinositol 4,5-bisphosphate 3-kinase catalytic subunit delta isoform isoform X1 [K00922; EC 2.7.1.153]
  PIK3CA (139004081): (RefSeq) phosphatidylinositol 4,5-bisphosphate 3-kinase catalytic subunit alpha isoform [K00922; EC 2.7.1.153]
  PIK3CB (139022390): (RefSeq) phosphatidylinositol 4,5-bisphosphate 3-kinase catalytic subunit beta isoform isoform X1 [K00922; EC 2.7.1.153]
  BAX (138999802): apoptosis regulator BAX [K02159]
  CASP3 (139005903): caspase 3 [K02187; EC 3.4.22.56]
  COX4I1 (138997167): cytochrome c oxidase subunit 4 [K02263]
  COX4I2 (139014527): cytochrome c oxidase subunit 4 [K02263]
  COX5A (139020488): cytochrome c oxidase subunit 5a [K02264]
  COX5B (139020168): cytochrome c oxidase subunit 5b [K02265]
  COX6A1 (138997802): cytochrome c oxidase subunit 6a [K02266]
  COX6A2 (139009359): cytochrome c oxidase subunit 6a [K02266]
  COX6B1 (138996961): cytochrome c oxidase subunit 6b [K02267]
  COX6B2 (138999918): cytochrome c oxidase subunit 6b [K02267]
  139016189: cytochrome c oxidase subunit 6b [K02267]
  COX6C (138992961): cytochrome c oxidase subunit 6c [K02268]
  139008149: cytochrome c oxidase subunit 6c [K02268]
  COX7A1 (138997059): cytochrome c oxidase subunit 7a [K02270]
  COX7A2 (139012380): cytochrome c oxidase subunit 7a [K02270]
  COX7A2L (139019851): cytochrome c oxidase subunit 7a [K02270]
  139002152: cytochrome c oxidase subunit 7b [K02271]
  COX7B2 (139007286): cytochrome c oxidase subunit 7b [K02271]
  COX7C (139008733): cytochrome c oxidase subunit 7c [K02272]
  COX8A (139018684): cytochrome c oxidase subunit 8 [K02273]
  NFKB1 (138992969): nuclear factor NF-kappa-B p105 subunit [K02580]
  PIK3R3 (139003233): (RefSeq) phosphatidylinositol 3-kinase regulatory subunit gamma [K02649]
  PIK3R1 (139008634): (RefSeq) phosphatidylinositol 3-kinase regulatory subunit alpha isoform X1 [K02649]
  PIK3R2 (139011132): (RefSeq) phosphatidylinositol 3-kinase regulatory subunit beta [K02649]
  GSK3B (139003875): glycogen synthase kinase 3 beta [K03083; EC 2.7.11.26]
  TNF (139013297): tumor necrosis factor isoform X1 [K03156]
  TNFRSF1A (139007415): tumor necrosis factor receptor superfamily member 1A [K03158]
  TRAF2 (139020579): TNF receptor-associated factor 2 [K03173; EC 2.3.2.27]
  EIF2S1 (139012308): (RefSeq) eukaryotic translation initiation factor 2 subunit 1 [K03237]
  NDUFS1 (139014952): NADH dehydrogenase (ubiquinone) Fe-S protein 1 [K03934; EC 7.1.1.2]
  NDUFS2 (138996280): NADH dehydrogenase (ubiquinone) Fe-S protein 2 [K03935; EC 7.1.1.2]
  NDUFS3 (139018938): NADH dehydrogenase (ubiquinone) Fe-S protein 3 [K03936; EC 7.1.1.2]
  NDUFS4 (139008475): NADH dehydrogenase (ubiquinone) Fe-S protein 4 [K03937]
  NDUFS5 (139003204): NADH dehydrogenase (ubiquinone) Fe-S protein 5 [K03938]
  NDUFS6 (139008584): NADH dehydrogenase (ubiquinone) Fe-S protein 6 [K03939]
  NDUFS7 (139010768): NADH dehydrogenase (ubiquinone) Fe-S protein 7 [K03940; EC 7.1.1.2]
  NDUFS8 (139018830): NADH dehydrogenase (ubiquinone) Fe-S protein 8 [K03941; EC 7.1.1.2]
  NDUFV1 (139018821): NADH dehydrogenase (ubiquinone) flavoprotein 1 [K03942; EC 7.1.1.2]
  NDUFV2 (139014018): NADH dehydrogenase (ubiquinone) flavoprotein 2 [K03943; EC 7.1.1.2]
  NDUFV3 (139004257): NADH dehydrogenase (ubiquinone) flavoprotein 3 [K03944]
  139006792: NADH dehydrogenase (ubiquinone) 1 alpha subcomplex subunit 1 [K03945]
  NDUFA2 (139010413): NADH dehydrogenase (ubiquinone) 1 alpha subcomplex subunit 2 [K03946]
  NDUFA3 (139000073): NADH dehydrogenase (ubiquinone) 1 alpha subcomplex subunit 3 [K03947]
  COXFA4L2 (139006996): NADH dehydrogenase (ubiquinone) 1 alpha subcomplex subunit 4 [K03948]
  COXFA4 (139016964): NADH dehydrogenase (ubiquinone) 1 alpha subcomplex subunit 4 [K03948]
  NDUFA5 (139016165): NADH dehydrogenase (ubiquinone) 1 alpha subcomplex subunit 5 [K03949]
  NDUFA6 (139007623): NADH dehydrogenase (ubiquinone) 1 alpha subcomplex subunit 6 [K03950]
  NDUFA7 (139011246): NADH dehydrogenase (ubiquinone) 1 alpha subcomplex subunit 7 [K03951]
  NDUFA8 (139020836): NADH dehydrogenase (ubiquinone) 1 alpha subcomplex subunit 8 [K03952]
  NDUFA9 (139006835): NADH dehydrogenase (ubiquinone) 1 alpha subcomplex subunit 9 [K03953]
  NDUFA10 (139015153): NADH dehydrogenase (ubiquinone) 1 alpha subcomplex subunit 10 [K03954]
  NDUFAB1 (139009384): NADH dehydrogenase (ubiquinone) 1 alpha/beta subcomplex 1, acyl-carrier protein [K03955]
  NDUFA11 (139010879): NADH dehydrogenase (ubiquinone) 1 alpha subcomplex subunit 11 [K03956]
  NDUFB2 (139016260): NADH dehydrogenase (ubiquinone) 1 beta subcomplex subunit 2 [K03958]
  NDUFB3 (139014911): NADH dehydrogenase (ubiquinone) 1 beta subcomplex subunit 3 [K03959]
  NDUFB4 (139003879): NADH dehydrogenase (ubiquinone) 1 beta subcomplex subunit 4 [K03960]
  NDUFB5 (139004076): NADH dehydrogenase (ubiquinone) 1 beta subcomplex subunit 5 [K03961]
  NDUFB6 (139021135): NADH dehydrogenase (ubiquinone) 1 beta subcomplex subunit 6 [K03962]
  NDUFB7 (139011005): NADH dehydrogenase (ubiquinone) 1 beta subcomplex subunit 7 [K03963]
  NDUFB8 (139021809): NADH dehydrogenase (ubiquinone) 1 beta subcomplex subunit 8 [K03964]
  NDUFB9 (138993183): NADH dehydrogenase (ubiquinone) 1 beta subcomplex subunit 9 [K03965]
  NDUFB10 (139009187): NADH dehydrogenase (ubiquinone) 1 beta subcomplex subunit 10 [K03966]
  NDUFC1 (139010576): NADH dehydrogenase (ubiquinone) 1 subunit C1 [K03967]
  NDUFC2 (139017373): NADH dehydrogenase (ubiquinone) 1 subunit C2 [K03968]
  ATF4 (139007581): cyclic AMP-dependent transcription factor ATF-4 [K04374]
  FOS (139011136): (RefSeq) LOW QUALITY PROTEIN: protein c-Fos [K04379]
  IL1A (139019505): interleukin-1 alpha [K04383]
  FASLG (138995618): tumor necrosis factor ligand superfamily member 6 [K04389]
  FAS (139021905): tumor necrosis factor receptor superfamily member 6 [K04390]
  RAC1 (139010182): (RefSeq) ras-related C3 botulinum toxin substrate 1 isoform X1 [K04392]
  CDC42 (139002967): (RefSeq) cell division control protein 42 homolog isoform X1 [K04393]
  CASP7 (139021723): caspase 7 [K04397; EC 3.4.22.60]
  CASP8 (139014915): caspase 8 [K04398; EC 3.4.22.61]
  MAP3K11 (139018749): mitogen-activated protein kinase kinase kinase 11 [K04419; EC 2.7.11.25]
  MAP3K5 (139012195): mitogen-activated protein kinase kinase kinase 5 [K04426; EC 2.7.11.25]
  MAPK10 (138993863): mitogen-activated protein kinase 8/9/10 (c-Jun N-terminal kinase) [K04440; EC 2.7.11.24]
  MAPK9 (139011301): mitogen-activated protein kinase 8/9/10 (c-Jun N-terminal kinase) [K04440; EC 2.7.11.24]
  MAPK8 (139022111): mitogen-activated protein kinase 8/9/10 (c-Jun N-terminal kinase) [K04440; EC 2.7.11.24]
  MAPK11 (139005829): p38 MAP kinase [K04441; EC 2.7.11.24]
  MAPK12 (139007681): p38 MAP kinase [K04441; EC 2.7.11.24]
  MAPK13 (139012572): p38 MAP kinase [K04441; EC 2.7.11.24]
  MAPK14 (139012574): p38 MAP kinase [K04441; EC 2.7.11.24]
  JUN (139003413): transcription factor AP-1 [K04448]
  DDIT3 (139006990): DNA damage-inducible transcript 3 [K04452]
  AKT2 (138997067): RAC serine/threonine-protein kinase [K04456; EC 2.7.11.1]
  AKT3 (138999269): RAC serine/threonine-protein kinase [K04456; EC 2.7.11.1]
  AKT1 (139008629): RAC serine/threonine-protein kinase [K04456; EC 2.7.11.1]
  IL1B (139019504): interleukin-1 beta [K04519]
  139017652: insulin-like [K04526]
  139018550: insulin-like [K04526]
  INSR (139011275): insulin receptor [K04527; EC 2.7.10.1]
  SOCS3 (138993705): suppressor of cytokine signaling 3 [K04696]
  BID (139006721): BH3 interacting domain death agonist [K04726]
  RELA (139018756): transcription factor p65 [K04735]
  IL6R (138996027): interleukin-6 receptor subunit alpha isoform X1 [K05055]
  LEPR (139003442): leptin receptor [K05062]
  IL6 (139016984): interleukin-6 [K05405]
  LEP (139016833): leptin [K05424]
  ITCH (139013824): (RefSeq) E3 ubiquitin-protein ligase Itchy homolog [K05632; EC 2.3.2.26]
  IRS2 (139006078): insulin receptor substrate 2 [K07187]
  SREBF1 (138994784): (RefSeq) sterol regulatory element-binding protein 1 isoform X1 [K07197]
  PRKAA2 (139003409): (RefSeq) 5'-AMP-activated protein kinase catalytic subunit alpha-2 isoform X1 [K07198; EC 2.7.11.31]
  PRKAA1 (139008502): (RefSeq) 5'-AMP-activated protein kinase catalytic subunit alpha-1 [K07198; EC 2.7.11.31]
  PRKAB2 (138995516): 5'-AMP-activated protein kinase, regulatory beta subunit [K07199]
  PRKAB1 (138997719): 5'-AMP-activated protein kinase, regulatory beta subunit [K07199]
  PRKAG1 (139007172): 5'-AMP-activated protein kinase, regulatory gamma subunit [K07200]
  PRKAG3 (139015020): 5'-AMP-activated protein kinase, regulatory gamma subunit [K07200]
  PRKAG2 (139016062): 5'-AMP-activated protein kinase, regulatory gamma subunit [K07200]
  IKBKB (139006025): inhibitor of nuclear factor kappa-B kinase subunit beta [K07209; EC 2.7.11.10]
  PPARA (139007661): peroxisome proliferator-activated receptor alpha [K07294]
  ADIPOQ (139004007): adiponectin [K07296]
  ADIPOR1 (138999266): adiponectin receptor [K07297]
  ADIPOR2 (139006802): adiponectin receptor [K07297]
  CYP2E1 (139021414): cytochrome P450 family 2 subfamily E1 [K07415; EC 1.14.14.-]
  RXRA (139020639): retinoid X receptor alpha [K08524]
  PPARG (139022444): peroxisome proliferator-activated receptor gamma [K08530]
  NR1H3 (139018924): liver X receptor alpha [K08536]
  138995397: cytochrome c-like [K08738]
  139022150: cytochrome c-like [K08738]
  GSK3A (138997421): glycogen synthase kinase 3 alpha [K08822; EC 2.7.11.26]
  ERN1 (138993792): serine/threonine-protein kinase/endoribonuclease IRE1 [K08852; EC 2.7.11.1, 3.1.26.-]
  EIF2AK3 (139003691): eukaryotic translation initiation factor 2-alpha kinase 3 [K08860; EC 2.7.11.1]
  XBP1 (138997662): (RefSeq) LOW QUALITY PROTEIN: X-box-binding protein 1 [K09027]
  CEBPA (138996825): CCAAT/enhancer binding protein (C/EBP), alpha [K09055]
  MLX (138994802): MAX-like protein X [K09113]
  MLXIP (138998008): MAX-like protein X [K09113]
  MLXIPL (139008958): MAX-like protein X [K09113]
  CXCL8 (139006904): (RefSeq) interleukin-8 [K10030]
  NDUFB11 (139007633): NADH dehydrogenase (ubiquinone) 1 beta subcomplex subunit 11 [K11351]
  NDUFA12 (139005714): NADH dehydrogenase (ubiquinone) 1 alpha subcomplex subunit 12 [K11352]
  NDUFA13 (139011176): NADH dehydrogenase (ubiquinone) 1 alpha subcomplex subunit 13 [K11353]
  PKLR (138996336): pyruvate kinase isozymes R/L [K12406; EC 2.7.1.40]
  TGFB1 (138997390): (RefSeq) transforming growth factor beta-1 proprotein [K13375]
  IRS1 (139015066): insulin receptor substrate 1 [K16172]
  BCL2L11 (139020101): Bcl-2-like protein 11 [K16341]
